A KEGG organism pathway
Organism: Aggregatimonas sangjinii (Prokaryotes > Bacteria > Bacteroidota > Aggregatimonas)
The steps and any description are KEGG's general ones. This genome's genes are matched to them by orthology.

[Reaction sequence 1]
1. Pantothenate => D-4'-Phosphopantothenate. ATP + Pantothenate <=> ADP + D-4'-Phosphopantothenate (R03018, EC 2.7.1.33). Catalysed by type III pantothenate kinase: FGM00_00695.
2. D-4'-Phosphopantothenate => (R)-4'-Phosphopantothenoyl-L-cysteine. CTP + D-4'-Phosphopantothenate + L-Cysteine <=> CMP + Diphosphate + (R)-4'-Phosphopantothenoyl-L-cysteine (R04231, EC 6.3.2.5). Catalysed by phosphopantothenoylcysteine decarboxylase / phosphopantothenate---cysteine ligase: coaBC (FGM00_09100).
3. (R)-4'-Phosphopantothenoyl-L-cysteine => Pantetheine 4'-phosphate. (R)-4'-Phosphopantothenoyl-L-cysteine <=> Pantetheine 4'-phosphate + CO2 (R03269, EC 4.1.1.36). Catalysed by phosphopantothenoylcysteine decarboxylase / phosphopantothenate---cysteine ligase: coaBC.
4. Pantetheine 4'-phosphate <=> Dephospho-CoA. ATP + Pantetheine 4'-phosphate <=> Diphosphate + Dephospho-CoA (R03035, EC 2.7.7.3). Catalysed by pantetheine-phosphate adenylyltransferase: coaD (FGM00_03330).
5. Dephospho-CoA => CoA. ATP + Dephospho-CoA <=> ADP + CoA (R00130, EC 2.7.1.24). Catalysed by dephospho-CoA kinase: FGM00_09070.

[Reaction sequence 2 (genes listed for only part of it)]
1. L-Valine <=> 3-Methyl-2-oxobutanoic acid. L-Valine + 2-Oxoglutarate <=> 3-Methyl-2-oxobutanoic acid + L-Glutamate (R01214, EC 2.6.1.42). Catalysed by branched-chain amino acid aminotransferase: FGM00_06190, FGM00_12200.
2. 3-Methyl-2-oxobutanoic acid => 2-Dehydropantoate. 5,10-Methylenetetrahydrofolate + 3-Methyl-2-oxobutanoic acid + H2O <=> Tetrahydrofolate + 2-Dehydropantoate (R01226, EC 2.1.2.11). Catalysed by 3-methyl-2-oxobutanoate hydroxymethyltransferase: panB (FGM00_08820).
3. 2-Dehydropantoate <=> (R)-Pantoate. Reaction R02472. No gene is listed for this step.
4. New starting compound: L-Aspartate => beta-Alanine. L-Aspartate <=> beta-Alanine + CO2 (R00489, EC 4.1.1.11). Catalysed by aspartate 1-decarboxylase: FGM00_19280.
5. (R)-Pantoate + beta-Alanine => Pantothenate. ATP + (R)-Pantoate + beta-Alanine <=> AMP + Diphosphate + Pantothenate (R02473, EC 6.3.2.1). Catalysed by pantoate--beta-alanine ligase: FGM00_19285.

[Further reactions]
  Acyl-carrier protein => Pantetheine 4'-phosphate + Apo-[acyl-carrier protein]. Acyl-carrier protein + H2O <=> Pantetheine 4'-phosphate + Apo-[acyl-carrier protein] (R01623, EC 3.1.4.14). Catalysed by acyl carrier protein phosphodiesterase: FGM00_07755.
  Pyruvate => (S)-2-Acetolactate. (S)-2-Acetolactate + CO2 <=> 2 Pyruvate (R00226, EC 2.2.1.6). Catalysed by acetolactate synthase I/II/III large subunit: FGM00_04820, ilvB (FGM00_06935); acetolactate synthase I/III small subunit: ilvN (FGM00_06950).
  (S)-2-Acetolactate => (R)-2,3-Dihydroxy-3-methylbutanoate. (R)-2,3-Dihydroxy-3-methylbutanoate + NADP+ <=> (S)-2-Acetolactate + NADPH + H+ (R04439, EC 1.1.1.86). Catalysed by ketol-acid reductoisomerase: ilvC (FGM00_06955).
  (R)-2,3-Dihydroxy-3-methylbutanoate => 3-Methyl-2-oxobutanoic acid. (R)-2,3-Dihydroxy-3-methylbutanoate <=> 3-Methyl-2-oxobutanoic acid + H2O (R04441, EC 4.2.1.9). Catalysed by dihydroxy-acid dehydratase: ilvD (FGM00_06930).
  3-Ureidopropionate => beta-Alanine. 3-Ureidopropionate + H2O <=> beta-Alanine + CO2 + Ammonia (R00905, EC 3.5.1.6). Catalysed by beta-ureidopropionase / N-carbamoyl-L-amino-acid hydrolase: FGM00_15790.
  Pantetheine => Pantetheine 4'-phosphate. ATP + Pantetheine <=> ADP + Pantetheine 4'-phosphate (R02971, EC 2.7.1.33). Catalysed by type III pantothenate kinase: FGM00_00695.
  N-((R)-Pantothenoyl)-L-cysteine => (R)-4'-Phosphopantothenoyl-L-cysteine. ATP + N-((R)-Pantothenoyl)-L-cysteine <=> ADP + (R)-4'-Phosphopantothenoyl-L-cysteine (R04391, EC 2.7.1.33). Catalysed by type III pantothenate kinase: FGM00_00695.

[Compounds on the reference map, across all species]
CoA; Pyruvate; L-Aspartate; Adenosine 3',5'-bisphosphate; L-Cysteine; beta-Alanine; Uracil; 3-Methyl-2-oxobutanoic acid; L-Valine; Acyl-carrier protein; 5,6-Dihydrouracil; (R)-Pantoate; Spermine; Pantetheine; Pantothenate; Dephospho-CoA; 2-Dehydropantoate; (R)-4-Dehydropantoate; (R)-3,3-Dimethylmalate; Pantetheine 4'-phosphate; 3-Ureidopropionate; D-4'-Phosphopantothenate; Apo-[acyl-carrier protein]; N-((R)-Pantothenoyl)-L-cysteine; (R)-2,3-Dihydroxy-3-methylbutanoate; (R)-4'-Phosphopantothenoyl-L-cysteine; 3-Aminopropanal; Pantothenol; (S)-2-Acetolactate; (R)-4-Phosphopantoate

The pathway described above: Pantothenate and CoA biosynthesis - Aggregatimonas sangjinii
KEGG pathway asag00770
Class: Metabolism > Metabolism of cofactors and vitamins

[Modules complete in this genome]
  Valine/isoleucine biosynthesis, pyruvate => valine / 2-oxobutanoate => isoleucine (M00019)
  Coenzyme A biosynthesis, pantothenate => CoA (M00120)

[Related pathways]
  Glycolysis / Gluconeogenesis; Pyrimidine metabolism; Alanine, aspartate and glutamate metabolism; Cysteine and methionine metabolism; Arginine and proline metabolism; beta-Alanine metabolism; Propanoate metabolism
